# RNA biosynthesis > transcriptional regulation > NIN-like  transcription factor superfamily

Organism: Eucalyptus grandis
Source: MapMan bin assignment (PLAZA 5.0)

RNA biosynthesis > transcriptional regulation > NIN-like  transcription factor superfamily > transcription factor (RKD) (3):
- Eucgr.L01064
- Eucgr.J00345
- Eucgr.I00413

RNA biosynthesis > transcriptional regulation > NIN-like  transcription factor superfamily > transcription factor (NLP) (7):
- Eucgr.C01653
- LOC104416003 (protein NLP8)
- LOC104419030 (protein NLP2)
- LOC104444084 (protein NLP7)
- LOC104444681 (protein NLP6)
- LOC104448932 (protein NLP4)
- LOC104453473 (protein NLP2)

Identifier: 15.5.6
Parent bin: RNA biosynthesis > transcriptional regulation
Child terms with annotated genes: RNA biosynthesis > transcriptional regulation > NIN-like  transcription factor superfamily > transcription factor (RKD) (3); RNA biosynthesis > transcriptional regulation > NIN-like  transcription factor superfamily > transcription factor (NLP) (7)
